# Photosynthesis > calvin cycle > ribulose-1,5-bisphosphat carboxylase/oxygenase (RuBisCo) activity > RuBisCo assembly

Organism: Actinidia chinensis
Source: MapMan bin assignment (PLAZA 5.0)

Photosynthesis > calvin cycle > ribulose-1,5-bisphosphat carboxylase/oxygenase (RuBisCo) activity > RuBisCo assembly > CPN60 chaperonin heterodimer (4):
Actinidia39144 Actinidia16236 Actinidia30178 Actinidia20439

Photosynthesis > calvin cycle > ribulose-1,5-bisphosphat carboxylase/oxygenase (RuBisCo) activity > RuBisCo assembly > auxiliary co-chaperone (CPN20) (4):
- Actinidia03128
- Actinidia30245
- Actinidia31829
- Actinidia39634

Photosynthesis > calvin cycle > ribulose-1,5-bisphosphat carboxylase/oxygenase (RuBisCo) activity > RuBisCo assembly > auxiliary co-chaperone (CPN10) (1):
- Actinidia21613

Photosynthesis > calvin cycle > ribulose-1,5-bisphosphat carboxylase/oxygenase (RuBisCo) activity > RuBisCo assembly > assembly factor (RbcX) (3):
Actinidia06907 Actinidia11870 Actinidia16334

Photosynthesis > calvin cycle > ribulose-1,5-bisphosphat carboxylase/oxygenase (RuBisCo) activity > RuBisCo assembly > assembly factor (RAF1) (1):
- Actinidia06785

Photosynthesis > calvin cycle > ribulose-1,5-bisphosphat carboxylase/oxygenase (RuBisCo) activity > RuBisCo assembly > assembly factor (RAF2) (1):
Actinidia31650

Photosynthesis > calvin cycle > ribulose-1,5-bisphosphat carboxylase/oxygenase (RuBisCo) activity > RuBisCo assembly > assembly factor (BSD2) (2):
- Actinidia40471
- Actinidia21987

Identifier: 1.2.1.2
Parent bin: Photosynthesis > calvin cycle > ribulose-1,5-bisphosphat carboxylase/oxygenase (RuBisCo) activity
Child terms with annotated genes: Photosynthesis > calvin cycle > ribulose-1,5-bisphosphat carboxylase/oxygenase (RuBisCo) activity > RuBisCo assembly > CPN60 chaperonin heterodimer (4); Photosynthesis > calvin cycle > ribulose-1,5-bisphosphat carboxylase/oxygenase (RuBisCo) activity > RuBisCo assembly > auxiliary co-chaperone (CPN20) (4); Photosynthesis > calvin cycle > ribulose-1,5-bisphosphat carboxylase/oxygenase (RuBisCo) activity > RuBisCo assembly > auxiliary co-chaperone (CPN10) (1); Photosynthesis > calvin cycle > ribulose-1,5-bisphosphat carboxylase/oxygenase (RuBisCo) activity > RuBisCo assembly > assembly factor (RbcX) (3); Photosynthesis > calvin cycle > ribulose-1,5-bisphosphat carboxylase/oxygenase (RuBisCo) activity > RuBisCo assembly > assembly factor (RAF1) (1); Photosynthesis > calvin cycle > ribulose-1,5-bisphosphat carboxylase/oxygenase (RuBisCo) activity > RuBisCo assembly > assembly factor (RAF2) (1); Photosynthesis > calvin cycle > ribulose-1,5-bisphosphat carboxylase/oxygenase (RuBisCo) activity > RuBisCo assembly > assembly factor (BSD2) (2)
